ErbB signaling pathway - Sciurus carolinensis (gray squirrel)
KEGG pathway ncar04012
Organism: Sciurus carolinensis (gray squirrel) (Eukaryotes > Animals > Mammals > Rodents)
Genes are placed on KEGG's reference pathway by orthology. The organism may not use every step.
Class: Environmental Information Processing > Signal transduction

## Interactions and regulation (reference wiring, genes placed by orthology)
Egf activates Egfr.
Egfr activates Plcg1/Plcg2, 124980612 [STAT5A]/124979870 [STAT5B], Crk/Crkl and Shc1 group (Shc1, Shc2, Shc3, Shc4) by phosphorylation.
Egfr activates Src and Grb2.
Plcg1/Plcg2 is linked to Camk2g group (Camk2g, Camk2a, Camk2b, Camk2d) via D-myo-Inositol 1,4,5-trisphosphate.
Plcg1/Plcg2 is linked to Prkca/Prkcb/Prkcg via Diacylglycerol.
Src activates Ptk2 by phosphorylation.
Crk/Crkl activates Abl1/Abl2.
Shc1 group activates Grb2.
Grb2 activates Sos1/Sos2/124974041 [SOS].
Sos1/Sos2/124974041 [SOS] activates Hras group (Hras, Kras, Nras, 124991017 [KRAS]).
Hras group activates Braf/Raf1/Araf.
Braf/Raf1/Araf activates Map2k1/Map2k2 by phosphorylation.
Map2k1/Map2k2 activates Mapk3/Mapk1 by phosphorylation.
Mapk3/Mapk1 activates Myc and Elk1 by phosphorylation.
Grb2 activates Gab1.
Gab1 activates Pik3cd group (Pik3cd, Pik3cb, Pik3ca, Pik3r2, Pik3r1).
Pik3cd group is linked to Akt3/Akt2/Akt1 via Phosphatidylinositol-3,4,5-trisphosphate.
Akt3/Akt2/Akt1 activates Mtor by phosphorylation.
Akt3/Akt2/Akt1 inhibits Bad, Gsk3b, Cdkn1b and Cdkn1a by phosphorylation.
Mtor activates Rps6kb2/Rps6kb1 by phosphorylation.
Mtor inhibits Eif4ebp1/124991326 [EIF4EBP1] by phosphorylation.
Egfr activates Plcg1/Plcg2, Cbl/Cblb, 124980612 [STAT5A]/124979870 [STAT5B] and Crk/Crkl by phosphorylation.
Egfr activates Src and Grb2.
Egfr acts indirectly on Nck1/Nck2.
Nck1/Nck2 activates Pak1 group (Pak1, Pak2, Pak3, Pak4, Pak5, Pak6, 124992782 [PAK2], 124993680 [PAK2], 124993681 [PAK2]).
Pak1 group acts indirectly on Map2k4/Map2k7.
Map2k4/Map2k7 activates Mapk8/Mapk9/Mapk10 by phosphorylation.
Mapk8/Mapk9/Mapk10 activates Fam228a/Jun and Elk1 by phosphorylation.
Tgfa activates Egfr.
Areg activates Egfr.
Btc activates Egfr and Erbb4.
Erbb4 activates Shc1 group by phosphorylation.
Erbb4 activates Grb2 and Pik3cd group.
Erbb4 activates 124980612 [STAT5A]/124979870 [STAT5B] by phosphorylation.
Hbegf activates Egfr and Erbb4.
Ereg activates Egfr and Erbb4.
Erbb2 activates Shc1 group by phosphorylation.
Erbb2 activates Grb2.
Nrg1 activates Erbb3 and Erbb4.
Erbb3 activates Pik3cd group.
Nrg2 activates Erbb3 and Erbb4.
The complex of Erbb3 + Erbb2 activates Shc1 group by phosphorylation.
The complex of Erbb3 + Erbb2 activates Grb2.
Nrg3 activates Erbb4.
Nrg4 activates Erbb4.
The complex of Erbb4 + Erbb2 activates Shc1 group by phosphorylation.
The complex of Erbb4 + Erbb2 activates Grb2 and Pik3cd group.

## Genes
Pik3cd (124963509): phosphatidylinositol 4,5-bisphosphate 3-kinase catalytic subunit delta isoform isoform X1 [K00922; EC 2.7.1.153]
Pik3cb (124993166): phosphatidylinositol 4,5-bisphosphate 3-kinase catalytic subunit beta isoform [K00922; EC 2.7.1.153]
Pik3ca (124993330): phosphatidylinositol 4,5-bisphosphate 3-kinase catalytic subunit alpha isoform [K00922; EC 2.7.1.153]
Plcg1 (124977089): 1-phosphatidylinositol 4,5-bisphosphate phosphodiesterase gamma-1 [K01116; EC 3.1.4.11]
Bad (124958534): Bcl-2-antagonist of cell death [K02158]
Pik3r2 (124968815): phosphatidylinositol 3-kinase regulatory subunit beta [K02649]
Pik3r1 (124986648): phosphatidylinositol 3-kinase regulatory subunit alpha isoform X1 [K02649]
Prkca (124979014): protein kinase C alpha type isoform X1 [K02677; EC 2.7.11.13]
Hras (124958599): GTPase HRas isoform X1 [K02833]
Gsk3b (124992642): LOW QUALITY PROTEIN: glycogen synthase kinase-3 beta-like [K03083; EC 2.7.11.26]
Sos1 (124963384): son of sevenless [K03099]
124974041: son of sevenless [K03099]
Sos2 (124977045): son of sevenless [K03099]
Egf (124994951): epidermal growth factor [K04357]
Egfr (124990601): epidermal growth factor receptor isoform X1 [K04361; EC 2.7.10.1]
Grb2 (124980188): growth factor receptor-bound protein 2 [K04364]
Braf (124990234): LOW QUALITY PROTEIN: serine/threonine-protein kinase B-raf-like [K04365; EC 2.7.11.1]
Raf1 (124971006): RAF proto-oncogene serine/threonine-protein kinase isoform X1 [K04366; EC 2.7.11.1]
Map2k1 (124977990): dual specificity mitogen-activated protein kinase kinase 1 [K04368; EC 2.7.12.2]
Map2k2 (124969568): dual specificity mitogen-activated protein kinase kinase 2 [K04369; EC 2.7.12.2]
Mapk3 (124970294): mitogen-activated protein kinase 3 [K04371; EC 2.7.11.24]
Mapk1 (124990635): LOW QUALITY PROTEIN: mitogen-activated protein kinase 1-like [K04371; EC 2.7.11.24]
Elk1 (124971802): ETS domain-containing protein Elk-1 [K04375]
Myc (124965808): Myc proto-oncogene protein [K04377]
Pak1 (124958584): serine/threonine-protein kinase PAK 1 [K04409; EC 2.7.11.1]
Pak2 (124992680): serine/threonine-protein kinase PAK 2 [K04410; EC 2.7.11.1]
124992782: serine/threonine-protein kinase PAK 2-like [K04410; EC 2.7.11.1]
124993680: LOW QUALITY PROTEIN: serine/threonine-protein kinase PAK 2-like [K04410; EC 2.7.11.1]
124993681: serine/threonine-protein kinase PAK 2-like [K04410; EC 2.7.11.1]
Map2k4 (124980435): LOW QUALITY PROTEIN: dual specificity mitogen-activated protein kinase kinase 4-like [K04430; EC 2.7.12.2]
Map2k7 (124968601): dual specificity mitogen-activated protein kinase kinase 7 isoform X1 [K04431; EC 2.7.12.2]
Crk (124980118): C-crk adapter molecule crk [K04438]
Crkl (124991190): C-crk adapter molecule crk [K04438]
Mapk8 (124984745): mitogen-activated protein kinase 8 isoform X1 [K04440; EC 2.7.11.24]
Mapk9 (124986765): mitogen-activated protein kinase 9 isoform X1 [K04440; EC 2.7.11.24]
Mapk10 (124994121): mitogen-activated protein kinase 10 isoform X1 [K04440; EC 2.7.11.24]
Fam228a (124963740): transcription factor AP-1 [K04448]
Jun (124991717): transcription factor AP-1 [K04448]
Akt3 (124962260): LOW QUALITY PROTEIN: RAC-gamma serine/threonine-protein kinase-like [K04456; EC 2.7.11.1]
Akt2 (124966582): RAC-beta serine/threonine-protein kinase [K04456; EC 2.7.11.1]
Akt1 (124976076): RAC-alpha serine/threonine-protein kinase [K04456; EC 2.7.11.1]
Camk2g (124985817): calcium/calmodulin-dependent protein kinase type II subunit gamma isoform X1 [K04515; EC 2.7.11.17]
Camk2a (124986742): calcium/calmodulin-dependent protein kinase type II subunit alpha isoform X1 [K04515; EC 2.7.11.17]
Camk2b (124990768): calcium/calmodulin-dependent protein kinase type II subunit beta isoform X1 [K04515; EC 2.7.11.17]
Camk2d (124994412): calcium/calmodulin-dependent protein kinase type II subunit delta isoform X1 [K04515; EC 2.7.11.17]
Rps6kb2 (124958805): ribosomal protein S6 kinase beta-2 isoform X1 [K04688; EC 2.7.11.1]
Rps6kb1 (124978930): ribosomal protein S6 kinase beta-1 isoform X1 [K04688; EC 2.7.11.1]
Cbl (124958961): LOW QUALITY PROTEIN: E3 ubiquitin-protein ligase CBL-like [K04707; EC 2.3.2.27]
Erbb2 (124979806): receptor tyrosine-protein kinase erbB-2 isoform X1 [K05083; EC 2.7.10.1]
Erbb3 (124983061): receptor tyrosine-protein kinase erbB-3 [K05084; EC 2.7.10.1]
Erbb4 (124979980): receptor tyrosine-protein kinase erbB-4 isoform X1 [K05085; EC 2.7.10.1]
Nrg1 (124982587): LOW QUALITY PROTEIN: pro-neuregulin-1, membrane-bound isoform-like [K05455]
Nrg2 (124987119): pro-neuregulin-2, membrane-bound isoform isoform X1 [K05456]
Nrg3 (124985016): pro-neuregulin-3, membrane-bound isoform isoform X1 [K05457]
Nrg4 (124976125): pro-neuregulin-4, membrane-bound isoform-like isoform X1 [K05458]
Src (124977049): proto-oncogene tyrosine-protein kinase Src isoform X1 [K05704; EC 2.7.10.2]
Ptk2 (124964882): focal adhesion kinase 1 isoform X1 [K05725; EC 2.7.10.2]
Pak3 (124971789): serine/threonine-protein kinase PAK 3 isoform X1 [K05733; EC 2.7.11.1]
Pak4 (124967383): serine/threonine-protein kinase PAK 4 isoform X1 [K05734; EC 2.7.11.1]
Pak6 (124977838): serine/threonine-protein kinase PAK 6 [K05735; EC 2.7.11.1]
Pak5 (124977925): serine/threonine-protein kinase PAK 5 [K05736; EC 2.7.11.1]
Plcg2 (124966613): 1-phosphatidylinositol 4,5-bisphosphate phosphodiesterase gamma-2 [K05859; EC 3.1.4.11]
Shc1 (124982298): SHC-transforming protein 1 [K06279]
Abl1 (124965033): tyrosine-protein kinase ABL1 isoform X1 [K06619; EC 2.7.10.2]
Cdkn1b (124983239): cyclin-dependent kinase inhibitor 1B [K06624]
Cdkn1a (124989493): cyclin-dependent kinase inhibitor 1A [K06625]
Mtor (124979992): serine/threonine-protein kinase mTOR [K07203; EC 2.7.11.1]
Eif4ebp1 (124983324): eukaryotic translation initiation factor 4E binding protein 1 [K07205]
124991326: eukaryotic translation initiation factor 4E binding protein 1 [K07205]
Nck1 (124992992): NCK adaptor protein 1 [K07365]
Kras (124982118): GTPase KRas isoform X1 [K07827]
124991017: GTPase KRas-like [K07827]
Nras (124962389): GTPase NRas [K07828]
Hbegf (124987586): proheparin-binding EGF-like growth factor [K08523]
Tgfa (124962678): transforming growth factor, alpha [K08774]
Araf (124971762): serine/threonine-protein kinase A-Raf [K08845; EC 2.7.11.1]
Abl2 (124961525): tyrosine-protein kinase ABL2 isoform X1 [K08887; EC 2.7.10.2]
Gab1 (124994396): GRB2-associated-binding protein 1 [K09593]
Areg (124994712): amphiregulin-like [K09782]
Btc (124994612): betacellulin [K09783]
Ereg (124994080): epiregulin [K09784]
124980612: signal transducer and activator of transcription 5A [K11223]
124979870: signal transducer and activator of transcription 5B [K11224]
Shc2 (124975378): SHC-transforming protein 2 [K17447]
Shc3 (124965516): SHC-transforming protein 3 [K17448]
Shc4 (124978227): SHC-transforming protein 4 [K17449]
Prkcb (124970211): LOW QUALITY PROTEIN: protein kinase C beta type-like [K19662; EC 2.7.11.13]
Prkcg (124967611): protein kinase C gamma type [K19663; EC 2.7.11.13]
Nck2 (124963574): NCK adaptor protein 2 [K19862]
Cblb (124992598): E3 ubiquitin-protein ligase CBL-B isoform X1 [K22517; EC 2.3.2.27]
